Organism: Solanum lycopersicum
Source: MapMan bin assignment (MapMan store resource 539)

Genes assigned to this bin (1):
- LOC101261746 (DNA-directed RNA polymerase I subunit 2)

MapMan bin: RNA biosynthesis > DNA-dependent RNA polymerase complexes > RNA polymerase I complex > subunit NRPA2
Identifier: 15.1.1.2
Parent bin: RNA biosynthesis > DNA-dependent RNA polymerase complexes > RNA polymerase I complex
